Glycerol fermentation in Scheffersomyces stipitis CBS 6054

Class: Polyol metabolism. Proteins placed by automatic annotation (unreviewed entries).

Sub-pathway: glycerone phosphate from glycerol (oxidative route)
Step 2 of 2: glycerone kinase (EC 2.7.1.29); triokinase (EC 2.7.1.28). Genes: DAK1.2 (PICST_53027, A3GIE7), DAK2 (PICST_57462, A3LRV4), DAK1.1 (PICST_31117, A3LSN7)
  dihydroxyacetone + ATP = dihydroxyacetone phosphate + ADP + H(+) [RHEA:15773]
  D-glyceraldehyde + ATP = D-glyceraldehyde 3-phosphate + ADP + H(+) [RHEA:13941]
